# Carbon fixation in photosynthetic organisms - Leptospira interrogans serovar Copenhageni
KEGG pathway lic00710
Organism: Leptospira interrogans serovar Copenhageni (Prokaryotes > Bacteria > Spirochaetota > Leptospira)
Projected from a reference pathway through KEGG orthologs, so not all of it need apply to this organism.
Class: Metabolism > Energy metabolism

## Reductive pentose phosphate cycle (Calvin cycle) (module M00165, partly present)
Step 1: CO2 + D-Ribulose 1,5-bisphosphate => 3-Phospho-D-glycerate. Reaction R00024. No gene is listed for this step.
Step 2: 3-Phospho-D-glycerate => 3-Phospho-D-glyceroyl phosphate. ATP + 3-Phospho-D-glycerate <=> ADP + 3-Phospho-D-glyceroyl phosphate (R01512, EC 2.7.2.3). Catalysed by phosphoglycerate kinase: pgk (LIC_12091).
Step 3: 3-Phospho-D-glyceroyl phosphate => D-Glyceraldehyde 3-phosphate. D-Glyceraldehyde 3-phosphate + Orthophosphate + NAD+ <=> 3-Phospho-D-glyceroyl phosphate + NADH + H+ (R01061, EC 1.2.1.12). Catalysed by glyceraldehyde 3-phosphate dehydrogenase (phosphorylating): gapA (LIC_12090).
Step 4: D-Glyceraldehyde 3-phosphate <=> Glycerone phosphate (R01015, EC 5.3.1.1). Catalysed by triosephosphate isomerase (TIM): tpiA (LIC_12094).
Step 5: D-Glyceraldehyde 3-phosphate + Glycerone phosphate => D-Fructose 1,6-bisphosphate. D-Fructose 1,6-bisphosphate <=> Glycerone phosphate + D-Glyceraldehyde 3-phosphate (R01068, EC 4.1.2.13). Catalysed by fructose-bisphosphate aldolase, class I: LIC_12233.
Step 6: D-Fructose 1,6-bisphosphate => D-Fructose 6-phosphate. D-Fructose 1,6-bisphosphate + H2O <=> D-Fructose 6-phosphate + Orthophosphate (R00762, EC 3.1.3.11). Catalysed by fructose-1,6-bisphosphatase I: fbp (LIC_11707).
Step 7: D-Fructose 6-phosphate + D-Glyceraldehyde 3-phosphate <=> D-Erythrose 4-phosphate + D-Xylulose 5-phosphate (R01067, EC 2.2.1.1). Catalysed by transketolase: tktA (LIC_10913), tkt (LIC_11355), tktC (LIC_12194), LIC_12195.
Step 8: D-Erythrose 4-phosphate + Glycerone phosphate => Sedoheptulose 1,7-bisphosphate. Sedoheptulose 1,7-bisphosphate <=> Glycerone phosphate + D-Erythrose 4-phosphate (R01829, EC 4.1.2.13). Catalysed by fructose-bisphosphate aldolase, class I: LIC_12233.
Step 9: From the product of step 7: D-Erythrose 4-phosphate + D-Fructose 6-phosphate => Sedoheptulose 7-phosphate + D-Glyceraldehyde 3-phosphate. Sedoheptulose 7-phosphate + D-Glyceraldehyde 3-phosphate <=> D-Erythrose 4-phosphate + D-Fructose 6-phosphate (R08575, EC 2.2.1.2). Catalysed by transaldolase: tal (LIC_11652).
Step 10: From the product of step 8: Sedoheptulose 1,7-bisphosphate => Sedoheptulose 7-phosphate. Reaction R01845. No gene is listed for this step.
Step 11: Sedoheptulose 7-phosphate + D-Glyceraldehyde 3-phosphate <=> D-Ribose 5-phosphate + D-Xylulose 5-phosphate (R01641, EC 2.2.1.1). Catalysed by transketolase: tktA, tkt, tktC, LIC_12195.
Step 12: D-Ribose 5-phosphate <=> D-Ribulose 5-phosphate (R01056, EC 5.3.1.6). Catalysed by ribose 5-phosphate isomerase B: rpiB (LIC_10317).
Step 13: From the product of step 11: D-Xylulose 5-phosphate => D-Ribulose 5-phosphate. D-Ribulose 5-phosphate <=> D-Xylulose 5-phosphate (R01529, EC 5.1.3.1). Catalysed by ribulose-phosphate 3-epimerase: rpe (LIC_11554).
Step 14: D-Ribulose 5-phosphate => D-Ribulose 1,5-bisphosphate. Reaction R01523. No gene is listed for this step.

## Further reactions
Oxaloacetate => (S)-Malate. (S)-Malate + NAD+ <=> Oxaloacetate + NADH + H+ (R00342, EC 1.1.1.37). Catalysed by malate dehydrogenase: mdh (LIC_11781).
Oxaloacetate => Phosphoenolpyruvate. ATP + Oxaloacetate <=> ADP + Phosphoenolpyruvate + CO2 (R00341, EC 4.1.1.49). Catalysed by phosphoenolpyruvate carboxykinase (ATP): pckA (LIC_10216).
(S)-Malate <=> Pyruvate + CO2. (S)-Malate + NADP+ <=> Pyruvate + CO2 + NADPH + H+ (R00216, EC 1.1.1.40). Catalysed by malate dehydrogenase (oxaloacetate-decarboxylating)(NADP+): maeB (LIC_10160).

## Compounds on the reference map, across all species
H2O; CO2; Pyruvate; Oxaloacetate; L-Alanine; L-Aspartate; Phosphoenolpyruvate; D-Fructose 6-phosphate; Glycerone phosphate; D-Ribose 5-phosphate; D-Glyceraldehyde 3-phosphate; (S)-Malate; 3-Phospho-D-glycerate; D-Ribulose 5-phosphate; D-Xylulose 5-phosphate; 3-Phospho-D-glyceroyl phosphate; D-Erythrose 4-phosphate; D-Fructose 1,6-bisphosphate; Sedoheptulose 1,7-bisphosphate; D-Ribulose 1,5-bisphosphate; Sedoheptulose 7-phosphate

## Related pathways
Glycolysis / Gluconeogenesis; Phenylalanine, tyrosine and tryptophan biosynthesis; Glyoxylate and dicarboxylate metabolism; Other carbon fixation pathways
